AGORA2 Bifidobacterium longum BG7: Methionine and cysteine metabolism
Organism: Bifidobacterium longum BG7
17 reactions and 14 genes.

- 5 Methyltetrahydropteroyltri L glutamate + S-Adenosyl-L-homocysteine + H+ ⇌ S-Adenosyl-L-methionine + Tetrahydropteroyltri L glutamate in the cytosol. Methyltransferase (EC 2.1.1.-), encoded by Bifidobacterium_longum_BG7__.RAST.CDS.943.
- S-Adenosyl-L-homocysteine + H2O ⇌ Adenosine + L-homocysteine in the cytosol. Adenosylhomocysteinase (EC 3.3.1.1), encoded by Bifidobacterium_longum_BG7__.RAST.CDS.603.
- O-Acetyl-L-homoserine + Reduced thioredoxin + thiosulfate(2-) ⇌ Acetate + H+ + L-homocysteine + Sulfite + Oxidized thioredoxin in the cytosol. O-Acetyl-L-homoserine acetate-lyase (EC 2.5.1.49), encoded by Bifidobacterium_longum_BG7__.RAST.CDS.804 or Bifidobacterium_longum_BG7__.RAST.CDS.1457.
- L-homocysteine + L-serine → L-cystathionine + H2O in the cytosol. Cystathionine Beta-Synthase (EC 4.2.1.22), encoded by Bifidobacterium_longum_BG7__.RAST.CDS.559.
- L-cystathionine + H2O → 2-Oxobutanoate + L-cysteine + Ammonium in the cytosol. Cystathionine G-Lyase (EC 4.4.1.1), encoded by Bifidobacterium_longum_BG7__.RAST.CDS.560 or Bifidobacterium_longum_BG7__.RAST.CDS.1461.
- L-cysteine + H2O → Hydrogen sulfide + Ammonium + Pyruvate in the cytosol. Cysteine Desulfhydrase (EC 4.4.1.1), encoded by Bifidobacterium_longum_BG7__.RAST.CDS.560 or Bifidobacterium_longum_BG7__.RAST.CDS.1461.
- O-Acetyl-L-homoserine + Hydrogen sulfide → Acetate + H+ + L-homocysteine in the cytosol. O-acetylhomoserine (thiol)-lyase (EC 2.5.1.49), encoded by Bifidobacterium_longum_BG7__.RAST.CDS.1457 or Bifidobacterium_longum_BG7__.RAST.CDS.804.
- 5-Methyltetrahydrofolate + L-homocysteine → H+ + L-methionine + 5,6,7,8-Tetrahydrofolate in the cytosol. Methionine Synthase (EC 2.1.1.13), no gene assigned.
- ATP + H2O + L-methionine → S-Adenosyl-L-methionine + phosphate + Diphosphate in the cytosol. Methionine Adenosyltransferase (EC 2.5.1.6), encoded by Bifidobacterium_longum_BG7__.RAST.CDS.1576.
- L-Methionine Sulfoxide + Reduced thioredoxin ⇌ H2O + L-methionine + Oxidized thioredoxin in the cytosol. L-methionine-S-oxide reductase, reversible (EC 1.8.4.13, 1.8.4.14), encoded by Bifidobacterium_longum_BG7__.RAST.CDS.79.
- 5 Methyltetrahydropteroyltri L glutamate + L-homocysteine → L-methionine + Tetrahydropteroyltri L glutamate in the cytosol. 5 methyltetrahydropteroyltriglutamate homocysteine S methyltransferase (EC 2.1.1.14), encoded by Bifidobacterium_longum_BG7__.RAST.CDS.943.
- Hydrogen sulfide + O-Succinyl-L-homoserine → H+ + L-homocysteine + Succinate in the cytosol. O-succinylhomoserine lyase (H2S), irreversible (EC 4.2.99.9), encoded by Bifidobacterium_longum_BG7__.RAST.CDS.804 or Bifidobacterium_longum_BG7__.RAST.CDS.1457.
- L-cystathionine + H2O → L-homocysteine + Ammonium + Pyruvate in the cytosol. cystathionine b-lyase (EC 4.4.1.8), encoded by Bifidobacterium_longum_BG7__.RAST.CDS.1908.
- S-Adenosyl-L-homocysteine + H2O ⇌ Adenine + S-Ribosyl-L-homocysteine in the cytosol. S-adenosylhomocysteine nucleosidase reversible (EC 3.2.2.9), encoded by Bifidobacterium_longum_BG7__.RAST.CDS.365 and Bifidobacterium_longum_BG7__.RAST.CDS.365.
- S-Ribosyl-L-homocysteine → 4,5-dihydroxy-2,3-pentanedione + L-homocysteine in the cytosol. S-ribosylhomocysteine cleavage enzyme (EC 4.4.1.21), encoded by Bifidobacterium_longum_BG7__.RAST.CDS.563.
- L-homoserine + Succinyl-CoA → CoA + O-Succinyl-L-homoserine in the cytosol. homoserine O-succinyltransferase (EC 2.3.1.46), encoded by Bifidobacterium_longum_BG7__.RAST.CDS.318.
- L-serine → Ammonium + Pyruvate in the cytosol. L-Serine Ammonia-Lyase Ec:4.3.1.17, encoded by Bifidobacterium_longum_BG7__.RAST.CDS.707 and Bifidobacterium_longum_BG7__.RAST.CDS.707.